Organism: Atopomonas hussainii. Proteins placed by automatic annotation (unreviewed entries).

Sub-pathway: L-homocysteine from S-adenosyl-L-homocysteine
Step 1 of 1: adenosylhomocysteinase (EC 3.13.2.1). Genes: ahcY (SAMN05216214_10394, A0A1H7HUG6)
  S-adenosyl-L-homocysteine + H2O = L-homocysteine + adenosine [RHEA:21708]

Pathway: L-homocysteine biosynthesis (amino-acid biosynthesis) in Atopomonas hussainii.
